AMP biosynthesis via de novo pathway in Streptoalloteichus hindustanus

Class: Purine metabolism. Proteins placed by automatic annotation (unreviewed entries).

Sub-pathway: AMP from IMP
Step 1 of 2: adenylosuccinate synthase (EC 6.3.4.4). Genes: purA (SAMN05444320_101397, A0A1M4UF69)
  IMP + L-aspartate + GTP = N(6)-(1,2-dicarboxyethyl)-AMP + GDP + phosphate + 2 H(+) [RHEA:15753]
Step 2 of 2: adenylosuccinate lyase (EC 4.3.2.2). Genes: SAMN05444320_101372 (A0A1M4UCH3)
  (2S)-2-[5-amino-1-(5-phospho-beta-D-ribosyl)imidazole-4-carboxamido]succinate = 5-amino-1-(5-phospho-beta-D-ribosyl)imidazole-4-carboxamide + fumarate [RHEA:23920]
  N(6)-(1,2-dicarboxyethyl)-AMP = fumarate + AMP [RHEA:16853]
